Carbohydrate metabolism > gluconeogenesis > phosphoenolpyruvate carboxykinase
Hordeum vulgare, MapMan bin assignment (PLAZA 5.0)

Identifier: 3.10.1
Parent bin: Carbohydrate metabolism > gluconeogenesis

Genes assigned to this bin (1):
- Horvu_MOREX_4H01G346600
